MapMan bin: RNA processing > organelle machinery > pre-RNA splicing > plastidial RNA splicing > ribonuclease (RNC1)
Species: Solanum lycopersicum
Database: MapMan bin assignment (MapMan store resource 539)
Identifier: 16.6.1.1.8
Parent bin: RNA processing > organelle machinery > pre-RNA splicing > plastidial RNA splicing

Genes assigned to this bin (1):
- LOC101253437 (ribonuclease III domain-containing protein RNC1, chloroplastic)
